MapMan bin: Photosynthesis > photophosphorylation > cytochrome b6/f complex > assembly > assembly factor (HCF153)
Species: Triticum aestivum
Database: MapMan bin assignment (PLAZA 5.0)
Identifier: 1.1.2.9.3
Parent bin: Photosynthesis > photophosphorylation > cytochrome b6/f complex > assembly

Genes assigned to this bin (3):
- LOC123063414 (uncharacterized LOC123063414)
- LOC123072400 (uncharacterized LOC123072400)
- LOC123080637 (uncharacterized LOC123080637)
